# Chromatin organisation > nucleosome remodeling > SWR1 chromatin remodeling complex > helicase component RVB

Organism: Zea mays
Source: MapMan bin assignment (MapMan store resource 537)

Genes assigned to this bin (4):
- LOC100272912 (uncharacterized LOC100272912)
- LOC100191624 (RuvB-like protein 1)
- LOC100284260 (ruvB-like 2)
- LOC100282179 (uncharacterized LOC100282179)

Identifier: 12.4.4.5
Parent bin: Chromatin organisation > nucleosome remodeling > SWR1 chromatin remodeling complex
